# Nucleotide excision repair - Pseudomonas nitroreducens
KEGG pathway pnt03420
Organism: Pseudomonas nitroreducens (Prokaryotes > Bacteria > other Gammaproteobacteria > Pseudomonas)
Genes are placed on KEGG's reference pathway by orthology. The organism may not use every step.
Class: Genetic Information Processing > Replication and repair

Genes
- mfd (G5B91_21960): transcription-repair coupling factor [K03723; EC 5.6.2.4]
- uvrA (G5B91_03605): excinuclease ABC subunit UvrA [K03701]
- G5B91_21145: excinuclease ABC subunit UvrA [K03701]
- uvrB (G5B91_21220): excinuclease ABC subunit UvrB [K03702]
- uvrB (G5B91_22625): excinuclease ABC subunit [K03702]
- uvrC (G5B91_17790): excinuclease ABC subunit UvrC [K03703]
- uvrD (G5B91_32075): DNA helicase II [K03657; EC 5.6.2.4]
- polA (G5B91_01065): DNA polymerase I [K02335; EC 2.7.7.7]
- ligA (G5B91_20505): NAD-dependent DNA ligase LigA [K01972; EC 6.5.1.2]
- ligB (G5B91_29980): NAD-dependent DNA ligase LigB [K01972; EC 6.5.1.2]
- G5B91_14600: ATP-dependent DNA helicase [K10844; EC 5.6.2.3]
- G5B91_35315: DNA-binding protein [K10848; EC 3.1.-.-]
